Organism: Corynebacterium flavescens. Proteins placed by automatic annotation (unreviewed entries).

Sub-pathway: L-tryptophan from chorismate
Step 1 of 5: anthranilate synthase (EC 4.1.3.27). Genes: CFLV_12725 (A0A1L7CPY4)
  chorismate + L-glutamine = anthranilate + pyruvate + L-glutamate + H(+) [RHEA:21732]
Step 2 of 5: anthranilate phosphoribosyltransferase (EC 2.4.2.18). Genes: trpD (CFLV_12735, A0A1L7CQ24)
  N-(5-phospho-beta-D-ribosyl)anthranilate + diphosphate = 5-phospho-alpha-D-ribose 1-diphosphate + anthranilate [RHEA:11768]
Step 4 of 5: indole-3-glycerol-phosphate synthase (EC 4.1.1.48). Genes: CFLV_07995 (A0A1L7CMS9)
  1-(2-carboxyphenylamino)-1-deoxy-D-ribulose 5-phosphate + H(+) = (1S,2R)-1-C-(indol-3-yl)glycerol 3-phosphate + CO2 + H2O [RHEA:23476]
Step 5 of 5: tryptophan synthase (EC 4.2.1.20). Genes: trpA (CFLV_12750, A0A1L7CQ05), trpB (CFLV_12745, A0A1L7CQ36)
  (1S,2R)-1-C-(indol-3-yl)glycerol 3-phosphate + L-serine = D-glyceraldehyde 3-phosphate + L-tryptophan + H2O [RHEA:10532]

Pathway: L-tryptophan biosynthesis (amino-acid biosynthesis) in Corynebacterium flavescens.
